A KEGG organism pathway
Organism: Rippkaea orientalis PCC 8801 (Prokaryotes > Bacteria > Cyanobacteriota > Rippkaea)
Projected from a reference pathway through KEGG orthologs, so not all of it need apply to this organism.

Genes
* PCC8801_2355: endonuclease III [K10773; EC 3.2.2.-, 4.2.99.18]
* PCC8801_3059: A/G-specific adenine glycosylase [K03575; EC 3.2.2.31]
* PCC8801_0132: formamidopyrimidine-DNA glycosylase [K10563; EC 3.2.2.23, 4.2.99.18]
* PCC8801_2412: DNA-3-methyladenine glycosylase II [K01247; EC 3.2.2.21]
* PCC8801_4046: Uracil-DNA glycosylase superfamily [K21929; EC 3.2.2.27]
* PCC8801_0988: exodeoxyribonuclease III [K01142; EC 3.1.11.2]
* PCC8801_3109: DNA polymerase I [K02335; EC 2.7.7.7]
* PCC8801_1279: single-stranded-DNA-specific exonuclease RecJ [K07462; EC 3.1.-.-]
* PCC8801_2493: single-stranded-DNA-specific exonuclease RecJ [K07462; EC 3.1.-.-]
* PCC8801_3418: DNA ligase, NAD-dependent [K01972; EC 6.5.1.2]

The pathway described above: Base excision repair - Rippkaea orientalis PCC 8801
KEGG pathway cyp03410
Class: Genetic Information Processing > Replication and repair

Base excision repair (BER) is the predominant DNA damage repair pathway for the processing of small base lesions, derived from oxidation and alkylation damages. BER is normally defined as DNA repair initiated by lesion-specific DNA glycosylases and completed by either of the two sub-pathways: short-patch BER where only one nucleotide is replaced and long-patch BER where 2-13 nucleotides are replaced. Each sub-pathway of BER relies on the formation of protein complexes that assemble at the site of the DNA lesion and facilitate repair in a coordinated fashion. This process of complex formation appears to provide an increase in specificity and efficiency to the BER pathway, thereby facilitating the maintenance of genome integrity by preventing the accumulation of highly toxic repair intermediates.
